Organism: Allium sativum
Source: MapMan bin assignment (PLAZA 5.0)

Quality control (246):
Asa0G00144, Asa0G00602, Asa0G00605, Asa0G00606, Asa0G00849, Asa0G01177, Asa0G01213, Asa0G01214, Asa0G01290, Asa0G01291, Asa0G01440, Asa0G01441, Asa0G01442, Asa0G01443, Asa0G01824, Asa0G02116, Asa0G02346, Asa0G02381, Asa0G02422, Asa0G02746, Asa0G02962, Asa0G03184, Asa0G03552, Asa0G03577, Asa0G04879,
Asa0G04881, Asa0G04883, Asa0G04939, Asa0G05151, Asa0G05281, Asa0G05708, Asa0G05726, Asa0G05775, Asa0G05781, Asa0G05837, Asa1G00034, Asa1G00096, Asa1G01446, Asa1G01713, Asa1G01714, Asa1G03158, Asa1G03337, Asa1G03670, Asa1G04317, Asa1G04388, Asa1G04618, Asa1G04897, Asa2G01039, Asa2G01415, Asa2G01454,
Asa2G01860, Asa2G01929, Asa2G02156, Asa2G02339, Asa2G02469, Asa2G02499, Asa2G03186, Asa2G03812, Asa2G04124, Asa2G05030, Asa2G05363, Asa2G06714, Asa2G06733, Asa2G07089, Asa2G07363, Asa3G00007, Asa3G00015, Asa3G00160, Asa3G01024, Asa3G01045, Asa3G01343, Asa3G01354, Asa3G01355, Asa3G01357, Asa3G01358,
Asa3G01552, Asa3G02158, Asa3G02165, Asa3G02547, Asa3G02930, Asa3G03084, Asa3G03417, Asa3G03622, Asa3G03665, Asa3G03946, Asa3G04146, Asa3G04311, Asa3G04312, Asa3G04341, Asa3G05026, Asa3G05028, Asa3G05030, Asa3G05031, Asa3G05032, Asa3G05113, Asa3G05114, Asa4G00077, Asa4G00172, Asa4G00429, Asa4G00492,
Asa4G01222, Asa4G01463, Asa4G02342, Asa4G02568, Asa4G02757, Asa4G03060, Asa4G03098, Asa4G03225, Asa4G03335, Asa4G03797, Asa4G03801, Asa4G04049, Asa4G04292, Asa4G04294, Asa4G04295, Asa4G04310, Asa4G04540, Asa4G04541, Asa4G04542, Asa4G04543, Asa4G04545, Asa4G04549, Asa4G04550, Asa4G04555, Asa4G04628,
Asa4G04971, Asa4G05263, Asa4G05346, Asa4G05347, Asa4G05412, Asa4G05584, Asa4G06004, Asa4G06010, Asa4G06377, Asa4G06421, Asa5G00107, Asa5G00109, Asa5G00110, Asa5G00437, Asa5G00687, Asa5G00936, Asa5G01586, Asa5G02124, Asa5G02194, Asa5G02399, Asa5G02512, Asa5G02519, Asa5G02941, Asa5G02949, Asa5G03263,
Asa5G03264, Asa5G03265, Asa5G03310, Asa5G03685, Asa5G05028, Asa5G05712, Asa5G05991, Asa6G00010, Asa6G00011, Asa6G00396, Asa6G00771, Asa6G00868, Asa6G00869, Asa6G00885, Asa6G01061, Asa6G01211, Asa6G01368, Asa6G01630, Asa6G02013, Asa6G02065, Asa6G02399, Asa6G02991, Asa6G03171, Asa6G03624, Asa6G03649,
Asa6G03733, Asa6G04057, Asa6G04489, Asa6G04532, Asa6G04534, Asa6G04955, Asa6G04975, Asa6G05099, Asa6G05100, Asa6G05101, Asa6G05102, Asa6G05201, Asa6G05713, Asa6G05836, Asa6G06084, Asa6G06496, Asa7G00019, Asa7G00258, Asa7G00410, Asa7G01677, Asa7G01686, Asa7G02489, Asa7G02614, Asa7G02685, Asa7G02917,
Asa7G02934, Asa7G03230, Asa7G04615, Asa7G05122, Asa7G05180, Asa7G05384, Asa7G05467, Asa7G05727, Asa7G05907, Asa7G05922, Asa7G05970, Asa7G06228, Asa7G06465, Asa7G06551, Asa7G06869, Asa7G07001, Asa7G07166, Asa7G07377, Asa8G00369, Asa8G00370, Asa8G01375, Asa8G01557, Asa8G01673, Asa8G01919, Asa8G01923,
Asa8G02668, Asa8G02670, Asa8G02672, Asa8G02673, Asa8G02761, Asa8G03628, Asa8G03629, Asa8G03632, Asa8G03635, Asa8G04079, Asa8G04080, Asa8G04124, Asa8G04853, Asa8G04926, Asa8G04927, Asa8G04946, Asa8G05027, Asa8G05064, Asa8G05461, Asa8G05578, Asa8G06002

Ubiquitin-proteasome system (810):
Asa0G00146, Asa0G00200, Asa0G00241, Asa0G00285, Asa0G00316, Asa0G00386, Asa0G00470, Asa0G00859, Asa0G00925, Asa0G00975, Asa0G00979, Asa0G01306, Asa0G01307, Asa0G01312, Asa0G01532, Asa0G01586, Asa0G01679, Asa0G01736, Asa0G01737, Asa0G01924, Asa0G02433, Asa0G02435, Asa0G02565, Asa0G02900, Asa0G02917,
Asa0G03012, Asa0G03084, Asa0G03129, Asa0G03491, Asa0G03602, Asa0G03603, Asa0G03673, Asa0G03742, Asa0G03763, Asa0G03767, Asa0G03778, Asa0G03827, Asa0G03891, Asa0G03988, Asa0G04009, Asa0G04021, Asa0G04140, Asa0G04203, Asa0G04243, Asa0G04247, Asa0G04248, Asa0G04282, Asa0G04429, Asa0G04523, Asa0G04555,
Asa0G04667, Asa0G04668, Asa0G04969, Asa0G05001, Asa0G05005, Asa0G05006, Asa0G05065, Asa0G05099, Asa0G05422, Asa0G05446, Asa0G05468, Asa0G05474, Asa0G05833, Asa0G05864, Asa1G00032, Asa1G00159, Asa1G00327, Asa1G00365, Asa1G00398, Asa1G00399, Asa1G00448, Asa1G00877, Asa1G01292, Asa1G01293, Asa1G01319,
Asa1G01793, Asa1G02007, Asa1G02014, Asa1G02100, Asa1G02129, Asa1G02244, Asa1G02258, Asa1G02387, Asa1G02601, Asa1G02603, Asa1G02630, Asa1G02632, Asa1G02730, Asa1G02746, Asa1G02752, Asa1G02914, Asa1G03037, Asa1G03044, Asa1G03118, Asa1G03133, Asa1G03219, Asa1G03222, Asa1G03237, Asa1G03241, Asa1G03298,
Asa1G03299, Asa1G03301, Asa1G03463, Asa1G03635, Asa1G03674, Asa1G03694, Asa1G03742, Asa1G03892, Asa1G03895, Asa1G03900, Asa1G03930, Asa1G03959, Asa1G03992, Asa1G04102, Asa1G04169, Asa1G04217, Asa1G04218, Asa1G04219, Asa1G04232, Asa1G04275, Asa1G04276, Asa1G04347, Asa1G04382, Asa1G04826, Asa2G00058,
Asa2G00171, Asa2G00187, Asa2G00253, Asa2G00405, Asa2G00503, Asa2G00611, Asa2G00720, Asa2G00913, Asa2G00958, Asa2G00973, Asa2G01055, Asa2G01240, Asa2G01252, Asa2G01450, Asa2G01488, Asa2G01618, Asa2G01626, Asa2G01660, Asa2G01677, Asa2G01765, Asa2G01781, Asa2G01882, Asa2G02057, Asa2G02229, Asa2G02323,
Asa2G02335, Asa2G02352, Asa2G02372, Asa2G02600, Asa2G02641, Asa2G02658, Asa2G02911, Asa2G02945, Asa2G03010, Asa2G03014, Asa2G03099, Asa2G03129, Asa2G03219, Asa2G03443, Asa2G03878, Asa2G03879, Asa2G03910, Asa2G03913, Asa2G04119, Asa2G04398, Asa2G04494, Asa2G04630, Asa2G04634, Asa2G04703, Asa2G04818,
Asa2G04831, Asa2G04834, Asa2G04843, Asa2G04844, Asa2G04845, Asa2G04880, Asa2G04920, Asa2G05050, Asa2G05129, Asa2G05217, Asa2G05218, Asa2G05219, Asa2G05303, Asa2G05511, Asa2G05522, Asa2G05539, Asa2G05835, Asa2G05874, Asa2G06060, Asa2G06091, Asa2G06132, Asa2G06135, Asa2G06217, Asa2G06269, Asa2G06337,
Asa2G06508, Asa2G06522, Asa2G06524, Asa2G06597, Asa2G06722, Asa2G06759, Asa2G07207, Asa2G07495, Asa2G07496, Asa3G00017, Asa3G00091, Asa3G00092, Asa3G00093, Asa3G00099, Asa3G00172, Asa3G00217, Asa3G00251, Asa3G00267, Asa3G00401, Asa3G00475, Asa3G00536, Asa3G00634, Asa3G00637, Asa3G00656, Asa3G00930,
Asa3G01002, Asa3G01039, Asa3G01229, Asa3G01348, Asa3G01524, Asa3G01549, Asa3G01580, Asa3G01791, Asa3G01799, Asa3G01800, Asa3G01810, Asa3G01982, Asa3G02018, Asa3G02150, Asa3G02275, Asa3G02277, Asa3G02308, Asa3G02467, Asa3G02722, Asa3G02731, Asa3G02758, Asa3G02759, Asa3G03208, Asa3G03219, Asa3G03353,
Asa3G03366, Asa3G03367, Asa3G03389, Asa3G03422, Asa3G03424, Asa3G03471, Asa3G03506, Asa3G03508, Asa3G03595, Asa3G03691, Asa3G03824, Asa3G03825, Asa3G03826, Asa3G03897, Asa3G04120, Asa3G04203, Asa3G04204, Asa3G04217, Asa3G04698, Asa3G04752, Asa3G04824, Asa3G04829, Asa3G04867, Asa4G00025, Asa4G00190,
Asa4G00236, Asa4G00252, Asa4G00272, Asa4G00309, Asa4G00392, Asa4G00453, Asa4G00508, Asa4G00511, Asa4G00665, Asa4G00893, Asa4G00966, Asa4G01011, Asa4G01165, Asa4G01241, Asa4G01249, Asa4G01291, Asa4G01315, Asa4G01562, Asa4G01686, Asa4G01715, Asa4G01761, Asa4G01826, Asa4G01831, Asa4G01842, Asa4G01853,
Asa4G02096, Asa4G02100, Asa4G02150, Asa4G02155, Asa4G02298, Asa4G02362, Asa4G02373, Asa4G02374, Asa4G02395, Asa4G02398, Asa4G02447, Asa4G02554, Asa4G02561, Asa4G02783, Asa4G02854, Asa4G02858, Asa4G02870, Asa4G02918, Asa4G02947, Asa4G02951, Asa4G02988, Asa4G02995, Asa4G02997, Asa4G03002, Asa4G03043,
Asa4G03046, Asa4G03104, Asa4G03116, Asa4G03146, Asa4G03263, Asa4G03350, Asa4G03357, Asa4G03358, Asa4G03359, Asa4G03360, Asa4G03361, Asa4G03363, Asa4G03364, Asa4G03365, Asa4G03367, Asa4G03492, Asa4G03524, Asa4G03566, Asa4G03707, Asa4G03919, Asa4G04133, Asa4G04249, Asa4G04280, Asa4G04343, Asa4G04347,
Asa4G04431, Asa4G04458, Asa4G04546, Asa4G04556, Asa4G04557, Asa4G04658, Asa4G04688, Asa4G04773, Asa4G04781, Asa4G04800, Asa4G04802, Asa4G04826, Asa4G04898, Asa4G04922, Asa4G04969, Asa4G04989, Asa4G05039, Asa4G05082, Asa4G05103, Asa4G05254, Asa4G05343, Asa4G05445, Asa4G05467, Asa4G05529, Asa4G05573,
Asa4G05600, Asa4G05627, Asa4G05775, Asa4G05836, Asa4G05861, Asa4G06002, Asa4G06009, Asa4G06014, Asa4G06214, Asa4G06307, Asa4G06464, Asa5G00030, Asa5G00031, Asa5G00045, Asa5G00130, Asa5G00192, Asa5G00218, Asa5G00464, Asa5G00465, Asa5G00506, Asa5G00597, Asa5G00682, Asa5G00684, Asa5G00694, Asa5G00744,
Asa5G00745, Asa5G00756, Asa5G00833, Asa5G00843, Asa5G00844, Asa5G00973, Asa5G00979, Asa5G00993, Asa5G01055, Asa5G01314, Asa5G01343, Asa5G01344, Asa5G01345, Asa5G01348, Asa5G01372, Asa5G01400, Asa5G01458, Asa5G01506, Asa5G01530, Asa5G01714, Asa5G01998, Asa5G02012, Asa5G02041, Asa5G02042, Asa5G02135,
Asa5G02550, Asa5G02658, Asa5G02675, Asa5G02856, Asa5G02924, Asa5G02955, Asa5G03066, Asa5G03089, Asa5G03102, Asa5G03147, Asa5G03248, Asa5G03256, Asa5G03370, Asa5G03390, Asa5G03391, Asa5G03431, Asa5G03434, Asa5G03435, Asa5G03453, Asa5G03578, Asa5G03630, Asa5G03631, Asa5G03686, Asa5G03740, Asa5G03983,
Asa5G04012, Asa5G04030, Asa5G04046, Asa5G04120, Asa5G04124, Asa5G04376, Asa5G04476, Asa5G04503, Asa5G04667, Asa5G04759, Asa5G04881, Asa5G04932, Asa5G04964, Asa5G04970, Asa5G04987, Asa5G05005, Asa5G05164, Asa5G05201, Asa5G05246, Asa5G05259, Asa5G05334, Asa5G05613, Asa5G05642, Asa5G05787, Asa5G05810,
Asa5G06082, Asa5G06112, Asa6G00110, Asa6G00128, Asa6G00192, Asa6G00198, Asa6G00200, Asa6G00316, Asa6G00321, Asa6G00345, Asa6G00369, Asa6G00397, Asa6G00488, Asa6G00577, Asa6G00583, Asa6G00588, Asa6G00653, Asa6G00709, Asa6G00749, Asa6G00826, Asa6G00827, Asa6G00865, Asa6G00929, Asa6G01048, Asa6G01055,
Asa6G01129, Asa6G01299, Asa6G01302, Asa6G01405, Asa6G01415, Asa6G01484, Asa6G01497, Asa6G01524, Asa6G01528, Asa6G01755, Asa6G01927, Asa6G01933, Asa6G01934, Asa6G01979, Asa6G01984, Asa6G02005, Asa6G02048, Asa6G02058, Asa6G02066, Asa6G02118, Asa6G02127, Asa6G02141, Asa6G02280, Asa6G02281, Asa6G02282,
Asa6G02373, Asa6G02468, Asa6G02486, Asa6G02500, Asa6G02510, Asa6G02595, Asa6G02623, Asa6G02736, Asa6G02968, Asa6G02989, Asa6G02999, Asa6G03000, Asa6G03128, Asa6G03136, Asa6G03175, Asa6G03271, Asa6G03273, Asa6G03342, Asa6G03388, Asa6G03719, Asa6G03901, Asa6G03930, Asa6G04104, Asa6G04205, Asa6G04331,
Asa6G04354, Asa6G04572, Asa6G04575, Asa6G04625, Asa6G04802, Asa6G04826, Asa6G04931, Asa6G05128, Asa6G05209, Asa6G05217, Asa6G05271, Asa6G05397, Asa6G05427, Asa6G05503, Asa6G05586, Asa6G05640, Asa6G05649, Asa6G05680, Asa6G05714, Asa6G05994, Asa6G06011, Asa6G06075, Asa6G06282, Asa6G06462, Asa6G06592,
Asa6G06631, Asa6G06682, Asa6G06719, Asa6G06801, Asa6G06805, Asa6G06811, Asa6G07015, Asa6G07059, Asa6G07060, Asa6G07116, Asa6G07178, Asa6G07202, Asa7G00029, Asa7G00030, Asa7G00159, Asa7G00595, Asa7G00610, Asa7G00625, Asa7G00650, Asa7G00804, Asa7G00827, Asa7G00946, Asa7G01101, Asa7G01124, Asa7G01202,
Asa7G01342, Asa7G01445, Asa7G01573, Asa7G01843, Asa7G01863, Asa7G01951, Asa7G01952, Asa7G02206, Asa7G02207, Asa7G02211, Asa7G02213, Asa7G02406, Asa7G02524, Asa7G02603, Asa7G02605, Asa7G02608, Asa7G02696, Asa7G02697, Asa7G02770, Asa7G02824, Asa7G02883, Asa7G02903, Asa7G02912, Asa7G03098, Asa7G03127,
Asa7G03133, Asa7G03134, Asa7G03159, Asa7G03219, Asa7G03422, Asa7G03468, Asa7G03477, Asa7G03511, Asa7G03562, Asa7G03571, Asa7G03632, Asa7G03641, Asa7G03660, Asa7G03782, Asa7G03873, Asa7G03957, Asa7G03958, Asa7G03980, Asa7G03998, Asa7G04023, Asa7G04042, Asa7G04223, Asa7G04249, Asa7G04379, Asa7G04398,
Asa7G04399, Asa7G04401, Asa7G04402, Asa7G04403, Asa7G04648, Asa7G04687, Asa7G04735, Asa7G04826, Asa7G04861, Asa7G04879, Asa7G04883, Asa7G04965, Asa7G05021, Asa7G05036, Asa7G05131, Asa7G05164, Asa7G05173, Asa7G05189, Asa7G05235, Asa7G05237, Asa7G05267, Asa7G05311, Asa7G05317, Asa7G05343, Asa7G05345,
Asa7G05348, Asa7G05351, Asa7G05525, Asa7G05585, Asa7G05639, Asa7G05650, Asa7G05731, Asa7G05765, Asa7G05934, Asa7G05980, Asa7G06083, Asa7G06207, Asa7G06283, Asa7G06292, Asa7G06295, Asa7G06297, Asa7G06323, Asa7G06480, Asa7G06559, Asa7G06760, Asa7G06889, Asa7G06903, Asa7G06980, Asa7G07103, Asa7G07118,
Asa7G07129, Asa7G07130, Asa7G07131, Asa7G07177, Asa7G07204, Asa7G07262, Asa7G07267, Asa7G07273, Asa7G07334, Asa8G00052, Asa8G00053, Asa8G00145, Asa8G00205, Asa8G00214, Asa8G00215, Asa8G00498, Asa8G00499, Asa8G00634, Asa8G00677, Asa8G00679, Asa8G00680, Asa8G00681, Asa8G00784, Asa8G00858, Asa8G01001,
Asa8G01011, Asa8G01069, Asa8G01097, Asa8G01184, Asa8G01408, Asa8G01409, Asa8G01437, Asa8G01438, Asa8G01443, Asa8G01453, Asa8G01458, Asa8G01464, Asa8G01506, Asa8G01589, Asa8G01591, Asa8G01648, Asa8G01666, Asa8G01685, Asa8G01781, Asa8G01805, Asa8G01873, Asa8G01901, Asa8G01962, Asa8G02137, Asa8G02154,
Asa8G02202, Asa8G02261, Asa8G02269, Asa8G02393, Asa8G02447, Asa8G02508, Asa8G02587, Asa8G02649, Asa8G02653, Asa8G02682, Asa8G02701, Asa8G02703, Asa8G02706, Asa8G02711, Asa8G02870, Asa8G02918, Asa8G02919, Asa8G02971, Asa8G02991, Asa8G02999, Asa8G03041, Asa8G03424, Asa8G03425, Asa8G03594, Asa8G03693,
Asa8G03854, Asa8G03875, Asa8G03943, Asa8G03960, Asa8G04042, Asa8G04125, Asa8G04366, Asa8G04402, Asa8G04456, Asa8G04482, Asa8G04617, Asa8G04769, Asa8G04773, Asa8G04774, Asa8G04787, Asa8G04790, Asa8G04811, Asa8G04841, Asa8G04842, Asa8G05007, Asa8G05081, Asa8G05082, Asa8G05184, Asa8G05414, Asa8G05436,
Asa8G05512, Asa8G05528, Asa8G05565, Asa8G05576, Asa8G05611, Asa8G05681, Asa8G05744, Asa8G05889, Asa8G05912, Asa8G06048

Autophagy (67):
Asa5G02587, Asa1G01872, Asa1G00230, Asa1G02471, Asa2G07261, Asa7G00778, Asa7G07631, Asa7G05148, Asa2G04383, Asa2G01682, Asa5G01498, Asa6G04388, Asa5G02582, Asa8G02720, Asa2G03158, Asa1G03664, Asa5G00249, Asa7G05149, Asa6G04942, Asa2G03958, Asa8G04435, Asa6G02915, Asa7G02566, Asa5G00413, Asa6G02236,
Asa1G04205, Asa7G03901, Asa7G05724, Asa3G01112, Asa2G03197, Asa7G04782, Asa2G06417, Asa8G01900, Asa7G05147, Asa5G03573, Asa2G01549, Asa7G00202, Asa2G00341, Asa6G02773, Asa4G00111, Asa7G03737, Asa1G00218, Asa4G02273, Asa6G06632, Asa7G07347, Asa2G03954, Asa1G02302, Asa7G07176, Asa3G02877, Asa7G07175,
Asa6G05501, Asa8G04437, Asa7G03903, Asa0G00866, Asa0G00952, Asa5G01707, Asa1G01871, Asa8G04652, Asa3G02216, Asa6G04941, Asa2G05574, Asa8G04438, Asa6G02740, Asa7G03902, Asa4G06178, Asa8G05209, Asa8G04643

Proteolysis (645):
Asa0G00017, Asa0G00103, Asa0G00312, Asa0G00381, Asa0G00382, Asa0G00498, Asa0G00792, Asa0G00816, Asa0G00850, Asa0G00918, Asa0G01002, Asa0G01024, Asa0G01027, Asa0G01099, Asa0G01369, Asa0G01402, Asa0G01456, Asa0G01475, Asa0G01518, Asa0G01540, Asa0G01695, Asa0G01879, Asa0G01915, Asa0G01948, Asa0G02295,
Asa0G02296, Asa0G02493, Asa0G02500, Asa0G02834, Asa0G02845, Asa0G02937, Asa0G03013, Asa0G03197, Asa0G03198, Asa0G03202, Asa0G03204, Asa0G03289, Asa0G03294, Asa0G03405, Asa0G03674, Asa0G03781, Asa0G03782, Asa0G03837, Asa0G03864, Asa0G03865, Asa0G04075, Asa0G04115, Asa0G04224, Asa0G04254, Asa0G04330,
Asa0G04359, Asa0G04408, Asa0G04471, Asa0G04726, Asa0G04938, Asa0G04952, Asa0G05046, Asa0G05183, Asa0G05251, Asa0G05407, Asa0G05408, Asa0G05509, Asa0G05525, Asa0G05623, Asa0G05655, Asa0G05656, Asa0G05783, Asa0G05950, Asa0G05951, Asa0G05952, Asa0G05953, Asa1G00484, Asa1G00728, Asa1G00827, Asa1G00888,
Asa1G00896, Asa1G00926, Asa1G00927, Asa1G01439, Asa1G01528, Asa1G01529, Asa1G01617, Asa1G01637, Asa1G01648, Asa1G01649, Asa1G01661, Asa1G01662, Asa1G01901, Asa1G01919, Asa1G01920, Asa1G02259, Asa1G02342, Asa1G02522, Asa1G02579, Asa1G02600, Asa1G02620, Asa1G02714, Asa1G02724, Asa1G02987, Asa1G03030,
Asa1G03347, Asa1G03348, Asa1G03349, Asa1G03350, Asa1G03354, Asa1G03355, Asa1G03368, Asa1G03479, Asa1G03796, Asa1G03872, Asa1G04098, Asa1G04193, Asa1G04396, Asa1G04431, Asa1G04440, Asa1G04443, Asa1G04468, Asa1G04689, Asa1G04690, Asa1G04691, Asa1G04692, Asa1G04925, Asa2G00206, Asa2G00474, Asa2G00479,
Asa2G00688, Asa2G01020, Asa2G01062, Asa2G01337, Asa2G01348, Asa2G01351, Asa2G01357, Asa2G01447, Asa2G01766, Asa2G01771, Asa2G01838, Asa2G01959, Asa2G01962, Asa2G01965, Asa2G02043, Asa2G02075, Asa2G02085, Asa2G02189, Asa2G02324, Asa2G02353, Asa2G02399, Asa2G02483, Asa2G02484, Asa2G02536, Asa2G02594,
Asa2G02835, Asa2G02923, Asa2G02931, Asa2G03033, Asa2G03306, Asa2G03502, Asa2G03551, Asa2G04113, Asa2G04244, Asa2G04408, Asa2G04409, Asa2G04427, Asa2G04429, Asa2G04551, Asa2G04554, Asa2G04958, Asa2G05076, Asa2G05193, Asa2G05591, Asa2G06000, Asa2G06015, Asa2G06017, Asa2G06031, Asa2G06140, Asa2G06195,
Asa2G06196, Asa2G06212, Asa2G06213, Asa2G06254, Asa2G06627, Asa2G06684, Asa2G06919, Asa2G07184, Asa2G07318, Asa2G07319, Asa3G00071, Asa3G00082, Asa3G00118, Asa3G00384, Asa3G00404, Asa3G00886, Asa3G01038, Asa3G01117, Asa3G01335, Asa3G01490, Asa3G01491, Asa3G01492, Asa3G01493, Asa3G01763, Asa3G01840,
Asa3G01974, Asa3G01997, Asa3G02028, Asa3G02190, Asa3G02191, Asa3G02357, Asa3G02421, Asa3G02820, Asa3G03298, Asa3G03312, Asa3G03473, Asa3G03519, Asa3G03523, Asa3G03693, Asa3G03700, Asa3G03917, Asa3G03919, Asa3G03983, Asa3G03994, Asa3G03996, Asa3G03999, Asa3G04000, Asa3G04067, Asa3G04190, Asa3G04191,
Asa3G04432, Asa3G04677, Asa3G05079, Asa3G05119, Asa3G05123, Asa3G05124, Asa4G00001, Asa4G00037, Asa4G00114, Asa4G00152, Asa4G00377, Asa4G00384, Asa4G00441, Asa4G00599, Asa4G00655, Asa4G00972, Asa4G01181, Asa4G01182, Asa4G01297, Asa4G01486, Asa4G01646, Asa4G01647, Asa4G01649, Asa4G01650, Asa4G01713,
Asa4G01720, Asa4G01721, Asa4G01775, Asa4G01944, Asa4G02176, Asa4G02180, Asa4G02181, Asa4G02182, Asa4G02185, Asa4G02186, Asa4G02204, Asa4G02250, Asa4G02251, Asa4G02316, Asa4G02451, Asa4G02480, Asa4G02498, Asa4G02716, Asa4G02724, Asa4G02726, Asa4G02915, Asa4G02976, Asa4G03490, Asa4G03495, Asa4G03612,
Asa4G03617, Asa4G03751, Asa4G03785, Asa4G03818, Asa4G03820, Asa4G03821, Asa4G03828, Asa4G03829, Asa4G03830, Asa4G03831, Asa4G03913, Asa4G03972, Asa4G04301, Asa4G04580, Asa4G04821, Asa4G05009, Asa4G05155, Asa4G05156, Asa4G05478, Asa4G05553, Asa4G05556, Asa4G05595, Asa4G05600, Asa4G05636, Asa4G05844,
Asa4G05846, Asa4G05886, Asa4G05939, Asa4G05959, Asa4G05966, Asa4G06045, Asa4G06287, Asa4G06300, Asa4G06428, Asa4G06492, Asa4G06493, Asa5G00036, Asa5G00040, Asa5G00144, Asa5G00380, Asa5G00397, Asa5G00450, Asa5G00511, Asa5G00869, Asa5G01049, Asa5G01240, Asa5G01241, Asa5G01449, Asa5G01452, Asa5G01665,
Asa5G01710, Asa5G01722, Asa5G02088, Asa5G02201, Asa5G02202, Asa5G02356, Asa5G02416, Asa5G02546, Asa5G02547, Asa5G02631, Asa5G02832, Asa5G02903, Asa5G02904, Asa5G02969, Asa5G03248, Asa5G03295, Asa5G03326, Asa5G03554, Asa5G03555, Asa5G03766, Asa5G03901, Asa5G03947, Asa5G03997, Asa5G04002, Asa5G04003,
Asa5G04025, Asa5G04083, Asa5G04177, Asa5G04221, Asa5G04250, Asa5G04438, Asa5G04488, Asa5G04578, Asa5G04588, Asa5G04589, Asa5G04752, Asa5G04851, Asa5G04852, Asa5G04863, Asa5G05008, Asa5G05179, Asa5G05316, Asa5G05329, Asa5G05330, Asa5G05385, Asa5G05389, Asa5G05399, Asa5G05401, Asa5G05433, Asa5G05482,
Asa5G05483, Asa5G05729, Asa5G06106, Asa6G00002, Asa6G00030, Asa6G00164, Asa6G00240, Asa6G00246, Asa6G00247, Asa6G00248, Asa6G00250, Asa6G00251, Asa6G00260, Asa6G00261, Asa6G00262, Asa6G00264, Asa6G00267, Asa6G00442, Asa6G00443, Asa6G00444, Asa6G00545, Asa6G00761, Asa6G00796, Asa6G00821, Asa6G00901,
Asa6G00903, Asa6G00954, Asa6G00997, Asa6G01351, Asa6G01723, Asa6G01725, Asa6G01734, Asa6G01932, Asa6G01944, Asa6G02009, Asa6G02023, Asa6G02024, Asa6G02027, Asa6G02113, Asa6G02130, Asa6G02139, Asa6G02221, Asa6G02528, Asa6G02722, Asa6G02854, Asa6G03404, Asa6G03800, Asa6G03849, Asa6G03854, Asa6G03859,
Asa6G03872, Asa6G03874, Asa6G03877, Asa6G03902, Asa6G03928, Asa6G04020, Asa6G04216, Asa6G04217, Asa6G04218, Asa6G04290, Asa6G04291, Asa6G04292, Asa6G04293, Asa6G04297, Asa6G04300, Asa6G04303, Asa6G04304, Asa6G04340, Asa6G04420, Asa6G04574, Asa6G04580, Asa6G04581, Asa6G04760, Asa6G04876, Asa6G05048,
Asa6G05137, Asa6G05146, Asa6G05189, Asa6G05374, Asa6G05399, Asa6G05413, Asa6G05434, Asa6G05535, Asa6G05648, Asa6G05774, Asa6G05780, Asa6G05866, Asa6G06125, Asa6G06138, Asa6G06334, Asa6G06708, Asa6G06709, Asa6G06712, Asa6G06713, Asa6G06714, Asa6G06717, Asa6G06938, Asa6G06939, Asa6G07041, Asa6G07073,
Asa7G00263, Asa7G00352, Asa7G00400, Asa7G00536, Asa7G00701, Asa7G00705, Asa7G00707, Asa7G00728, Asa7G00749, Asa7G00837, Asa7G01012, Asa7G01128, Asa7G01137, Asa7G01156, Asa7G01297, Asa7G01576, Asa7G01577, Asa7G01955, Asa7G02001, Asa7G02007, Asa7G02010, Asa7G02144, Asa7G02203, Asa7G02378, Asa7G02388,
Asa7G02497, Asa7G02721, Asa7G02725, Asa7G02742, Asa7G02766, Asa7G02767, Asa7G02902, Asa7G03006, Asa7G03188, Asa7G03676, Asa7G03678, Asa7G03697, Asa7G03955, Asa7G03996, Asa7G04013, Asa7G04076, Asa7G04087, Asa7G04110, Asa7G04111, Asa7G04112, Asa7G04115, Asa7G04118, Asa7G04137, Asa7G04149, Asa7G04215,
Asa7G04216, Asa7G04579, Asa7G04580, Asa7G04597, Asa7G04598, Asa7G04800, Asa7G04837, Asa7G04840, Asa7G04901, Asa7G04967, Asa7G05083, Asa7G05115, Asa7G05284, Asa7G05634, Asa7G05767, Asa7G05786, Asa7G05790, Asa7G05833, Asa7G05847, Asa7G05940, Asa7G05947, Asa7G06036, Asa7G06234, Asa7G06236, Asa7G06238,
Asa7G06372, Asa7G06379, Asa7G06384, Asa7G06387, Asa7G06549, Asa7G06614, Asa7G06808, Asa7G06812, Asa7G06817, Asa7G06845, Asa7G07640, Asa7G07684, Asa7G07686, Asa7G07687, Asa7G07688, Asa7G07689, Asa7G07690, Asa7G07691, Asa7G07692, Asa7G07708, Asa8G00061, Asa8G00120, Asa8G00213, Asa8G00238, Asa8G00344,
Asa8G00349, Asa8G00462, Asa8G00463, Asa8G00555, Asa8G00556, Asa8G00558, Asa8G00562, Asa8G00563, Asa8G00565, Asa8G00567, Asa8G00569, Asa8G00743, Asa8G01122, Asa8G01123, Asa8G01145, Asa8G01173, Asa8G01181, Asa8G01249, Asa8G01250, Asa8G01252, Asa8G01274, Asa8G01275, Asa8G01293, Asa8G01296, Asa8G01332,
Asa8G01418, Asa8G01475, Asa8G01538, Asa8G01539, Asa8G01545, Asa8G01546, Asa8G02153, Asa8G02207, Asa8G02217, Asa8G02589, Asa8G02986, Asa8G03122, Asa8G03302, Asa8G03395, Asa8G03479, Asa8G03638, Asa8G03706, Asa8G04081, Asa8G04085, Asa8G04169, Asa8G04299, Asa8G04319, Asa8G04376, Asa8G04409, Asa8G04624,
Asa8G04711, Asa8G04770, Asa8G04897, Asa8G04898, Asa8G04907, Asa8G04916, Asa8G04917, Asa8G04918, Asa8G04925, Asa8G04979, Asa8G04980, Asa8G04981, Asa8G05214, Asa8G05516, Asa8G05693, Asa8G05761, Asa8G05775, Asa8G05915, Asa8G06162, Asa8G06264

Repair (15):
Asa0G03945 Asa0G04393 Asa1G00511 Asa1G03246 Asa1G03973 Asa2G01010 Asa2G02502 Asa2G05750 Asa2G07259 Asa5G03348 Asa6G03796 Asa6G04524 Asa6G05778 Asa7G03622 Asa7G06888

MapMan bin: Protein homeostasis
Identifier: 19
Child terms with annotated genes: Protein homeostasis > protein quality control (246); Protein homeostasis > ubiquitin-proteasome system (810); Protein homeostasis > autophagy (67); Protein homeostasis > proteolysis (645); Protein homeostasis > protein repair (15)
